One subsystem of EMBL GEMs Thermaerobacter subterraneus DSM 13965, a genome-scale metabolic model of Thermaerobacter subterraneus DSM 13965: 7 reactions and 5 genes.
The model file names no subsystems; reactions are grouped by the subsystem or pathway that their identifiers have in BiGG, VMH, KEGG or MetaCyc, so a group may be only a fragment of its pathway.

1. Oxygen Independent coproporphyrinogen-III oxidase
   2 S-Adenosyl-L-methionine + Coproporphyrinogen III + 2 Nicotinamide adenine dinucleotide phosphate - reduced + 2 Ferredoxin (oxidized form 4:2) → 2 CO2 + 2 5'-Deoxyadenosine + 2 H+ + 2 L-Methionine + 2 Nicotinamide adenine dinucleotide phosphate + Protoporphyrinogen IX + 2 Ferredoxin (reduced form 4:2)  (cytosol)
   Genes: WP_006902950.1

2. Protoporphyrinogen oxidase (anaerobic, FAD)
   3 Flavin adenine dinucleotide oxidized + Protoporphyrinogen IX → 3 Flavin adenine dinucleotide reduced + Protoporphyrin  (cytosol)
   Genes: WP_006904049.1

3. Hydroxymethylpyrimidine kinase (CTP)
   4-Amino-5-hydroxymethyl-2-methylpyrimidine + CTP → 4-Amino-2-methyl-5-phosphomethylpyrimidine + CDP + H+  (cytosol)
   Genes: WP_006903214.1

4. Hydroxymethylpyrimidine kinase (UTP)
   4-Amino-5-hydroxymethyl-2-methylpyrimidine + UTP → 4-Amino-2-methyl-5-phosphomethylpyrimidine + H+ + UDP  (cytosol)
   Genes: WP_006903214.1

5. Hydroxymethylpyrimidine kinase (GTP)
   4-Amino-5-hydroxymethyl-2-methylpyrimidine + GTP → 4-Amino-2-methyl-5-phosphomethylpyrimidine + GDP + H+  (cytosol)
   Genes: WP_006903214.1

6. 5,10-methylenetetrahydrofolate reductase (FADH2), EC 1.7.99.5
   Flavin adenine dinucleotide reduced + H+ + 5,10-Methylenetetrahydrofolate → 5-Methyltetrahydrofolate + Flavin adenine dinucleotide oxidized  (cytosol)
   Genes: WP_006903508.1

7. Phosphopantothenate-cysteine ligase, EC 6.3.2.5
   D-4'-Phosphopantothenate + CTP + L-Cysteine → N-((R)-4-Phosphopantothenoyl)-L-cysteine + CDP + H+ + Phosphate  (cytosol)
   Genes: WP_006905034.1

Genes: WP_006902950.1, WP_006903214.1, WP_006903508.1, WP_006905034.1, WP_006904049.1

Subsystem: Vitamins and Cofactor Biosynthesis